MapMan bin: Multi-process regulation > circadian clock system > morning element regulation > activation factor (LWD)
Species: Vanilla planifolia
Database: MapMan bin assignment (PLAZA 5.0)
Identifier: 27.1.5.1
Parent bin: Multi-process regulation > circadian clock system > morning element regulation

Genes assigned to this bin (1):
- HPP92_023103
